Pathway: Riboflavin metabolism - Aricia agestis (brown argus)
KEGG pathway aage00740
Organism: Aricia agestis (brown argus) (Eukaryotes > Animals > Insects > Lepidoptera)
The steps and any description are KEGG's general ones. This genome's genes are matched to them by orthology.
Class: Metabolism > Metabolism of cofactors and vitamins

Reactions
* Riboflavin => FMN. ATP + Riboflavin <=> ADP + FMN (R00549, EC 2.7.1.26). Catalysed by riboflavin kinase: Rfk (121736109).
* FMN => FAD. ATP + FMN <=> Diphosphate + FAD (R00161, EC 2.7.7.2). Catalysed by FAD synthetase: 121730941.
* FMN => Riboflavin. FMN + H2O <=> Riboflavin + Orthophosphate (R00548, EC 3.1.3.2). Catalysed by low molecular weight phosphotyrosine protein phosphatase: 121730565; lysosomal acid phosphatase: 121729779, 121739200, 121739465.
* Riboflavin => Reduced riboflavin. Reduced riboflavin + NADP+ <=> Riboflavin + NADPH + H+ (R05707, EC 1.5.1.30). Catalysed by biliverdin reductase / flavin reductase: 121726639.
* FAD => FADH2. FAD + NADPH + H+ <=> FADH2 + NADP+ (R09520, EC 1.5.1.30). Catalysed by biliverdin reductase / flavin reductase: 121726639.

Compounds on the reference map, across all species
FAD; GTP; FMN; D-Ribulose 5-phosphate; Dimethylallyl diphosphate; Riboflavin; Ribitol; Reduced riboflavin; 5-Amino-6-(5'-phosphoribosylamino)uracil; 2,5-Diamino-6-(5-phospho-D-ribosylamino)pyrimidin-4(3H)-one; FADH2; Prenol; Lumichrome; Reduced FMN; Dimethylbenzimidazole; 6,7-Dimethyl-8-(D-ribityl)lumazine; 5-Amino-6-(5'-phospho-D-ribitylamino)uracil; 5-Amino-6-(1-D-ribitylamino)uracil; 7-Hydroxy-6-methyl-8-ribityllumazine; L-3,4-Dihydroxybutan-2-one 4-phosphate; 2-Amino-5-formylamino-6-(5-phospho-D-ribosylamino)pyrimidin-4(3H)-one; 2,5-Diamino-6-(5-phospho-D-ribitylamino)pyrimidin-4(3H)-one; Dimethylallyl phosphate; Prenylated FMNH2

Related pathways
* Pentose phosphate pathway; Pentose and glucuronate interconversions; Purine metabolism; Porphyrin metabolism; Terpenoid backbone biosynthesis
